Glycosylphosphatidylinositol-anchor biosynthesis in Spodoptera exigua

Class: Glycolipid biosynthesis. Proteins placed by automatic annotation (unreviewed entries).

Other members. Genes: HW555_007998 (A0A835GBV1), HW555_007929 (A0A835GF27), HW555_008024 (A0A835GFM4), HW555_002529 (A0A835GNP5), HW555_000075 (A0A835GT06), HW555_000114 (A0A835GWN0), HW555_011371 (A0A835L0M6), HW555_002464 (A0A835LA48), HW555_000684 (A0A835LB05)
